Organism: Allium sativum
Source: MapMan bin assignment (PLAZA 5.0)

Genes assigned to this bin (34):
Asa3G02641, Asa7G06491, Asa6G01661, Asa3G04227, Asa7G07312, Asa5G05539, Asa5G01135, Asa4G01097, Asa1G01569, Asa1G00452, Asa1G04687, Asa6G03162, Asa6G03378, Asa4G02052, Asa3G04075, Asa8G05015, Asa4G04163, Asa4G01634, Asa7G02420, Asa6G01064, Asa8G01465, Asa2G06391, Asa2G00507, Asa6G06013, Asa6G03377,
Asa3G00200, Asa6G00061, Asa6G02581, Asa6G03150, Asa7G02020, Asa2G06390, Asa3G05023, Asa0G01944, Asa1G00063

MapMan bin: Multi-process regulation > calcium-dependent signalling > calcium sensor and kinase (CPK)
Identifier: 27.7.4
Parent bin: Multi-process regulation > calcium-dependent signalling
